A KEGG organism pathway
Organism: Polyodon spathula (Mississippi paddlefish) (Eukaryotes > Animals > Fishes > other Actinopterygii)
Genes are placed on KEGG's reference pathway by orthology. The organism may not use every step.

Interactions and regulation (reference wiring, genes placed by orthology):
  Key: -> activation, -| inhibition, => induced expression, =| repressed expression, --- binding, -+- dissociation, ..> indirect effect, -/- lost interaction, ... state change.
  121321895 [SORBS1]/121325201 [SORBS1] --- 121308444 [FLOT]/121304173 [FLOT]/121304441 [FLOT]
  rapgef1a --- cbl group (cbl, 121302617 [CBL], 121298777 [CBLB], 121302581 [CBLB])
  rapgef1a -> 121316339 [RHOQ]/121316684 [RHOQ]
  crk/121297140 [CRK]/121299985 [CRK] -> 121316339 [RHOQ]/121316684 [RHOQ]
  121296507 [EXOC7]/121295663 [EXOC7] --- 121316339 [RHOQ]/121316684 [RHOQ]
  121296507 [EXOC7]/121295663 [EXOC7] ..> 121306488 [SLC2A4]/121305717 [SLC2A4]
  121306488 [SLC2A4]/121305717 [SLC2A4] is linked to D-Glucose (relation type not given)
  trip10a --- 121316339 [RHOQ]/121316684 [RHOQ]
  trip10a ..> 121306488 [SLC2A4]/121305717 [SLC2A4]
  socs2 group (socs2, 121301600 [SOCS1], 121331018 [SOCS1], 121300287 [SOCS2], 121319817 [SOCS2], 121300299 [SOCS2], 121295672 [SOCS3], 121296491 [SOCS3], 121330241 [SOCS4], 121324308 [SOCS4]) -| 121300714 [INSR]/121309564 [INSR] (dephosphorylation)
  121300714 [INSR]/121309564 [INSR] -> 121308492 [SH2B]; cbl group; shc1 group (shc1, shc2, 121315808 [SHC3], 121302023 [SHC3], 121294465 [SHC4], 121298902 [SHC4]); 121306496 [IRS1] group (121306496 [IRS1], 121327022 [IRS1], 121322871 [IRS1], 121305699 [IRS1], 121295578 [IRS2], 121320808 [IRS2], 121327771 [IRS2], 121318669 [IRS2]) (phosphorylation)
  121308492 [SH2B] -> cbl group (inhibition)
  121306496 [IRS1] group -> 121295867 [GRB2]/121296442 [GRB2]; 121326758 [PIK3CA_B_D] group (121326758 [PIK3CA_B_D], 121327018 [PIK3CA_B_D], 121328810 [PIK3CA_B_D], 121323116 [PIK3CA_B_D], 121323146 [PIK3CA_B_D], 121329032 [PIK3CA_B_D], 121305638 [PIK3CA_B_D], 121300582 [PIK3R1_2_3], 121300755 [PIK3R1_2_3], 121326688 [PIK3R1_2_3], 121301490 [PIK3R1_2_3], 121317026 [PIK3R1_2_3], 121330558 [PIK3R1_2_3])
  121326758 [PIK3CA_B_D] group -> prkcz group (prkcz, 121328449 [PRKCZ], 121326834 [PRKCI], 121323120 [PRKCI]); pdpk1b/121330948 [PDPK1]; the complex of 121295471 [RAPTOR]/121296270 [RAPTOR] + 121328756 [MTOR]/121328834 [MTOR] via Phosphatidylinositol-3,4,5-trisphosphate
  prkcz group -> 121306488 [SLC2A4]/121305717 [SLC2A4] (indirect effect)
  prkcz group ..> 121300763 [SREBP1]/121294130 [SREBP1]
  121300763 [SREBP1]/121294130 [SREBP1] -> 121308805 [ACACA]/121305083 [ACACA]/121307729 [ACACB]; 121295320 [FASN]/121296635 [FASN]; hkdc1 group (hkdc1, 121296923 [HK], 121297019 [HK], 121326118 [HK], 121321907 [HK], 121321908 [HK], 121302348 [HK], 121303094 [HK], 121302068 [GCK], 121303104 [GCK]) (indirect effect)
  pdpk1b/121330948 [PDPK1] -> akt1 group (akt1, 121316056 [AKT], 121317179 [AKT], 121303838 [AKT], 121330210 [AKT], 121304828 [AKT]); rps6kb1a/121302105 [RPS6KB] (phosphorylation)
  pdpk1b/121330948 [PDPK1] -> prkcz group (phosphorylation)
  akt1 group -> 121294654 [PDE3B]/121329848 [PDE3B]; the complex of 121295471 [RAPTOR]/121296270 [RAPTOR] + 121328756 [MTOR]/121328834 [MTOR] (phosphorylation)
  akt1 group -| foxo1a; gsk3ba/121327778 [GSK3B]; badb; tsc2/121330994 [TSC2] (phosphorylation)
  akt1 group ..> ppp1cb group (ppp1cb, ppp1r3b, ppp1r3ab, 121297200 [PPP1C], 121300004 [PPP1C], 121307312 [PPP1C], 121302127 [PPP1C], 121317328 [PPP1C], 121310072 [PPP1C], 121296713 [PPP1R3], 121297971 [PPP1R3], 121326097 [PPP1R3], 121302305 [PPP1R3], 121322355 [PPP1R3], 121303090 [PPP1R3], 121304157 [PPP1R3], 121318151 [PPP1R3], 121319406 [PPP1R3], 121305307 [PPP1R3], 121305525 [PPP1R3]); 121306488 [SLC2A4]/121305717 [SLC2A4]
  gsk3ba/121327778 [GSK3B] -| gys1/121318005 [GYS] (phosphorylation)
  gys1/121318005 [GYS] -> Starch
  foxo1a -+- 121329761 [PPARGC1A]/121324292 [PPARGC1A]
  foxo1a => g6pc3 group (g6pc3, 121301985 [G6PC], 121302035 [G6PC], 121322292 [G6PC], 121324720 [G6PC]); 121300302 [FBP] group (121300302 [FBP], 121300312 [FBP], 121317224 [FBP], 121317239 [FBP]); pck2/121298464 [pckA]/121319441 [pckA]
  ppp1cb group -| phkg2 group (phkg2, phkg1b, calml4a, calm3a, phka2, 121294605 [CALM], 121316330 [CALM], 121316692 [CALM], 121329906 [CALM], 121323988 [CALM], 121304911 [CALM], 121295798 [PHKA_B], 121296549 [PHKA_B], 121325656 [PHKA_B], 121318697 [PHKA_B]) (dephosphorylation)
  ppp1cb group -> gys1/121318005 [GYS] (dephosphorylation)
  phkg2 group -> 121315773 [PYG] group (121315773 [PYG], 121316875 [PYG], 121310085 [PYG], 121330016 [PYG], 121324956 [PYG]) (phosphorylation)
  121315773 [PYG] group -| Starch
  121294654 [PDE3B]/121329848 [PDE3B] -| 3',5'-Cyclic AMP
  3',5'-Cyclic AMP -> 121326749 [PKA] group (121326749 [PKA], 121310175 [PKA], 121331016 [PKA], 121300936 [PRKAR], 121295532 [PRKAR], 121296008 [PRKAR], 121298225 [PRKAR], 121328613 [PRKAR], 121318309 [PRKAR], 121330810 [PRKAR], 121319795 [PRKAR])
  121326749 [PKA] group -> lipeb/121304208 [LIPE] (phosphorylation)
  the complex of 121295471 [RAPTOR]/121296270 [RAPTOR] + 121328756 [MTOR]/121328834 [MTOR] -> rps6kb1a/121302105 [RPS6KB] (phosphorylation)
  the complex of 121295471 [RAPTOR]/121296270 [RAPTOR] + 121328756 [MTOR]/121328834 [MTOR] -| 121302217 [EIF4EBP1]/121303227 [EIF4EBP1] (phosphorylation)
  121302217 [EIF4EBP1]/121303227 [EIF4EBP1] -| eif4e2rs1 group (eif4e2rs1, eif4e1c, 121295721 [EIF4E], 121297490 [EIF4E], 121321986 [EIF4E], 121324880 [EIF4E])
  rps6kb1a/121302105 [RPS6KB] -> 121296526 [RP-S6e]/121321685 [RP-S6e]
  121295867 [GRB2]/121296442 [GRB2] -> sos2/121316389 [SOS]/121316886 [SOS]
  sos2/121316389 [SOS]/121316886 [SOS] -> hrasb group (hrasb, 121294911 [HRAS], 121318385 [KRAS], 121319713 [KRAS], 121300074 [NRAS], 121300091 [NRAS])
  hrasb group -> araf group (araf, 121318501 [BRAF], 121319596 [BRAF], 121297980 [RAF1], 121328554 [RAF1], 121305491 [ARAF])
  araf group -> map2k1 group (map2k1, map2k2a, 121294557 [MAP2K1], 121304127 [MAP2K1], 121301294 [MAP2K2]) (phosphorylation)
  map2k1 group -> mapk3 group (mapk3, 121297147 [ERK], 121307738 [ERK], 121305215 [ERK]) (phosphorylation)
  mapk3 group -> mknk1/121301392 [MKNK]/121301595 [MKNK]; elk1 (phosphorylation)
  mknk1/121301392 [MKNK]/121301595 [MKNK] -> eif4e2rs1 group (phosphorylation)
  shc1 group -> 121295867 [GRB2]/121296442 [GRB2]
  ptpn1/121319189 [PTPN1] -| 121300714 [INSR]/121309564 [INSR]; 121306496 [IRS1] group (dephosphorylation)
  inppl1a/121295600 [SHIP2]/121317878 [SHIP2] -| Phosphatidylinositol-3,4,5-trisphosphate
  inpp5a/121325611 [INPP5A] -| Phosphatidylinositol-3,4,5-trisphosphate
  121299544 [PRKAA] group (121299544 [PRKAA], 121326929 [PRKAA], 121318564 [PRKAA], 121331275 [PRKAA], 121297106 [PRKAB], 121299815 [PRKAB], 121327017 [PRKAB], 121330680 [PRKAB], 121321492 [PRKAG], 121308970 [PRKAG], 121310040 [PRKAG], 121314051 [PRKAG]) -| 121308805 [ACACA]/121305083 [ACACA]/121307729 [ACACB] (phosphorylation)
  121295106 [INS]/121330389 [INS]/121305882 [INS] -> 121300714 [INSR]/121309564 [INSR]
  mapk9 group (mapk9, 121325682 [JNK], 121301569 [JNK], 121316125 [JNK], 121321798 [JNK], 121324174 [JNK]) -| 121306496 [IRS1] group (phosphorylation)
  121302294 [IKBKB]/121303214 [IKBKB] -| 121306496 [IRS1] group (phosphorylation)
  ptprfa/121331105 [PTPRF] -| 121300714 [INSR]/121309564 [INSR]; 121306496 [IRS1] group (dephosphorylation)
  ptprfa/121331105 [PTPRF] ..> shc1 group
  the complex of tsc2/121330994 [TSC2] + 121309703 [TSC1] -| rhebl1/121310026 [RHEB]/121314049 [RHEB]
  rhebl1/121310026 [RHEB]/121314049 [RHEB] -> the complex of 121295471 [RAPTOR]/121296270 [RAPTOR] + 121328756 [MTOR]/121328834 [MTOR]

Genes:
  121295106: insulin-like [K04526]
  121330389: insulin-like [K04526]
  121305882: insulin-2 [K04526]
  121300714: insulin receptor-like isoform X1 [K04527; EC 2.7.10.1]
  121309564: insulin receptor-like [K04527; EC 2.7.10.1]
  121306496: insulin receptor substrate 1-like [K16172]
  121327022: insulin receptor substrate 1-B-like isoform X1 [K16172]
  121322871: insulin receptor substrate 1-B-like [K16172]
  121305699: insulin receptor substrate 1-like [K16172]
  121295578: insulin receptor substrate 2-B-like [K07187]
  121320808: insulin receptor substrate 2-like isoform X1 [K07187]
  121327771: insulin receptor substrate 2-like [K07187]
  121318669: insulin receptor substrate 2-B-like isoform X1 [K07187]
  121300582: phosphatidylinositol 3-kinase regulatory subunit alpha-like isoform X1 [K02649]
  121300755: phosphatidylinositol 3-kinase regulatory subunit gamma-like isoform X1 [K02649]
  121326688: phosphatidylinositol 3-kinase regulatory subunit gamma isoform X1 [K02649]
  121301490: phosphatidylinositol 3-kinase regulatory subunit gamma-like isoform X1 [K02649]
  121317026: phosphatidylinositol 3-kinase regulatory subunit alpha isoform X1 [K02649]
  121330558: phosphatidylinositol 3-kinase regulatory subunit gamma-like isoform X1 [K02649]
  121326758: phosphatidylinositol 4,5-bisphosphate 3-kinase catalytic subunit beta isoform-like isoform X1 [K00922; EC 2.7.1.153]
  121327018: phosphatidylinositol 4,5-bisphosphate 3-kinase catalytic subunit alpha isoform [K00922; EC 2.7.1.153]
  121328810: phosphatidylinositol 4,5-bisphosphate 3-kinase catalytic subunit delta isoform-like [K00922; EC 2.7.1.153]
  121323116: phosphatidylinositol 4,5-bisphosphate 3-kinase catalytic subunit alpha isoform-like [K00922; EC 2.7.1.153]
  121323146: phosphatidylinositol 4,5-bisphosphate 3-kinase catalytic subunit beta isoform-like [K00922; EC 2.7.1.153]
  121329032: phosphatidylinositol 4,5-bisphosphate 3-kinase catalytic subunit delta isoform-like [K00922; EC 2.7.1.153]
  121305638: phosphatidylinositol 4,5-bisphosphate 3-kinase catalytic subunit alpha isoform-like [K00922; EC 2.7.1.153]
  pdpk1b (121300983): 3-phosphoinositide-dependent protein kinase 1 isoform X1 [K06276; EC 2.7.11.1]
  121330948: 3-phosphoinositide-dependent protein kinase 1-like [K06276; EC 2.7.11.1]
  121316056: RAC-gamma serine/threonine-protein kinase-like isoform X1 [K04456; EC 2.7.11.1]
  121317179: RAC-gamma serine/threonine-protein kinase [K04456; EC 2.7.11.1]
  121303838: RAC-beta serine/threonine-protein kinase [K04456; EC 2.7.11.1]
  akt1 (121324176): RAC-alpha serine/threonine-protein kinase [K04456; EC 2.7.11.1]
  121330210: RAC-alpha serine/threonine-protein kinase [K04456; EC 2.7.11.1]
  121304828: RAC-beta serine/threonine-protein kinase-like isoform X1 [K04456; EC 2.7.11.1]
  gsk3ba (121320753): glycogen synthase kinase-3 beta isoform X1 [K03083; EC 2.7.11.26]
  121327778: glycogen synthase kinase-3 beta-like isoform X1 [K03083; EC 2.7.11.26]
  121318005: glycogen [starch] synthase, liver-like isoform X1 [K00693; EC 2.4.1.11]
  gys1 (121305927): glycogen [starch] synthase, muscle [K00693; EC 2.4.1.11]
  121297200: serine/threonine-protein phosphatase PP1-gamma catalytic subunit A isoform X1 [K06269; EC 3.1.3.16]
  121300004: serine/threonine-protein phosphatase PP1-gamma catalytic subunit A [K06269; EC 3.1.3.16]
  121307312: serine/threonine-protein phosphatase alpha-2 isoform-like [K06269; EC 3.1.3.16]
  ppp1cb (121316199): serine/threonine-protein phosphatase PP1-beta catalytic subunit [K06269; EC 3.1.3.16]
  121302127: serine/threonine-protein phosphatase PP1-alpha catalytic subunit-like [K06269; EC 3.1.3.16]
  121317328: serine/threonine-protein phosphatase PP1-beta catalytic subunit [K06269; EC 3.1.3.16]
  121310072: serine/threonine-protein phosphatase PP1-beta catalytic subunit-like isoform X1 [K06269; EC 3.1.3.16]
  121296713: protein phosphatase 1 regulatory subunit 3D [K07189]
  121297971: protein phosphatase 1 regulatory subunit 3D-like [K07189]
  121326097: protein phosphatase 1 regulatory subunit 3C-B-like [K07189]
  121302305: protein phosphatase 1 regulatory subunit 3C-B-like isoform X1 [K07189]
  121322355: protein phosphatase 1 regulatory subunit 3C-B-like isoform X1 [K07189]
  121303090: protein phosphatase 1 regulatory subunit 3C-B-like isoform X1 [K07189]
  ppp1r3b (121317601): protein phosphatase 1 regulatory subunit 3B isoform X1 [K07189]
  121304157: protein phosphatase 1 regulatory subunit 3B-like [K07189]
  121318151: protein phosphatase 1 regulatory subunit 3A-like [K07189]
  121319406: protein phosphatase 1 regulatory subunit 3D-like [K07189]
  121305307: protein phosphatase 1 regulatory subunit 3E-like [K07189]
  121305525: uncharacterized protein LOC121305525 [K07189]
  ppp1r3ab (121319956): protein phosphatase 1 regulatory subunit 3A [K07189]
  phkg2 (121306827): phosphorylase b kinase gamma catalytic chain, liver/testis isoform [K00871; EC 2.7.11.19]
  phkg1b (121308581): phosphorylase kinase, gamma 1b (muscle) [K00871; EC 2.7.11.19]
  121295798: phosphorylase b kinase regulatory subunit alpha, skeletal muscle isoform-like [K07190]
  121296549: phosphorylase b kinase regulatory subunit beta-like isoform X1 [K07190]
  121325656: phosphorylase b kinase regulatory subunit beta-like isoform X1 [K07190]
  phka2 (121327905): phosphorylase b kinase regulatory subunit alpha, liver isoform isoform X1 [K07190]
  121318697: phosphorylase b kinase regulatory subunit alpha, skeletal muscle isoform-like isoform X1 [K07190]
  121294605: calmodulin-like protein 4 [K02183]
  calml4a (121298942): calmodulin-like protein 4a [K02183]
  121316330: calmodulin-1 [K02183]
  121316692: calmodulin-1 [K02183]
  calm3a (121303849): calmodulin 3a (phosphorylase kinase, delta) [K02183]
  121329906: calmodulin-1 [K02183]
  121323988: calmodulin-1 [K02183]
  121304911: calmodulin-1 [K02183]
  121315773: glycogen phosphorylase, brain form-like isoform X1 [K00688; EC 2.4.1.1]
  121316875: glycogen phosphorylase, brain form [K00688; EC 2.4.1.1]
  121310085: glycogen phosphorylase, muscle form [K00688; EC 2.4.1.1]
  121330016: glycogen phosphorylase, liver form-like [K00688; EC 2.4.1.1]
  121324956: glycogen phosphorylase, liver form-like [K00688; EC 2.4.1.1]
  121294654: cGMP-inhibited 3',5'-cyclic phosphodiesterase B-like isoform X1 [K13296; EC 3.1.4.17]
  121329848: cGMP-inhibited 3',5'-cyclic phosphodiesterase B-like [K13296; EC 3.1.4.17]
  121326749: cAMP-dependent protein kinase catalytic subunit beta isoform X1 [K04345; EC 2.7.11.11]
  121310175: cAMP-dependent protein kinase catalytic subunit alpha isoform X1 [K04345; EC 2.7.11.11]
  121331016: cAMP-dependent protein kinase catalytic subunit beta-like isoform X1 [K04345; EC 2.7.11.11]
  121300936: cAMP-dependent protein kinase type I-beta regulatory subunit isoform X1 [K04739]
  121295532: cAMP-dependent protein kinase type I-alpha regulatory subunit-like [K04739]
  121296008: cAMP-dependent protein kinase type I-alpha regulatory subunit [K04739]
  121298225: cAMP-dependent protein kinase type II-alpha regulatory subunit-like [K04739]
  121328613: LOW QUALITY PROTEIN: cAMP-dependent protein kinase type II-alpha regulatory subunit-like [K04739]
  121318309: cAMP-dependent protein kinase type II-beta regulatory subunit-like isoform X1 [K04739]
  121330810: cAMP-dependent protein kinase type I-beta regulatory subunit isoform X1 [K04739]
  121319795: cAMP-dependent protein kinase type II-beta regulatory subunit-like [K04739]
  lipeb (121299176): hormone-sensitive lipase isoform X1 [K07188; EC 3.1.1.79]
  121304208: hormone-sensitive lipase-like isoform X1 [K07188; EC 3.1.1.79]
  121328449: protein kinase C zeta type-like [K18952; EC 2.7.11.13]
  prkcz (121328637): protein kinase C zeta type isoform X1 [K18952; EC 2.7.11.13]
  121326834: protein kinase C iota type-like isoform X1 [K06069; EC 2.7.11.13]
  121323120: protein kinase C iota type isoform X1 [K06069; EC 2.7.11.13]
  121306488: solute carrier family 2, facilitated glucose transporter member 4-like isoform X1 [K07191]
  121305717: solute carrier family 2, facilitated glucose transporter member 4-like [K07191]
  121308444: flotillin-2a isoform X1 [K07192]
  121304173: flotillin-1-like [K07192]
  121304441: flotillin-1-like [K07192]
  121308492: SH2B adapter protein 2 [K07193]
  121321895: sorbin and SH3 domain-containing protein 1-like isoform X1 [K06086]
  121325201: sorbin and SH3 domain-containing protein 1 isoform X1 [K06086]
  121302617: E3 ubiquitin-protein ligase CBL-B-A-like [K04707; EC 2.3.2.27]
  cbl (121309453): E3 ubiquitin-protein ligase CBL isoform X1 [K04707; EC 2.3.2.27]
  121298777: E3 ubiquitin-protein ligase CBL-B-like isoform X1 [K22517; EC 2.3.2.27]
  121302581: E3 ubiquitin-protein ligase CBL-B-like [K22517; EC 2.3.2.27]
  121297140: C-crk adapter molecule crk [K04438]
  121299985: C-crk adapter molecule crk [K04438]
  crk (121308658): adapter molecule crk isoform X1 [K04438]
  rapgef1a (121309747): rap guanine nucleotide exchange factor 1 isoform X1 [K06277]
  121316339: rho-related GTP-binding protein RhoQ [K07194]
  121316684: rho-related GTP-binding protein RhoQ-like [K07194]
  121296507: exocyst complex component 7-like isoform X1 [K07195]
  121295663: exocyst complex component 7-like isoform X1 [K07195]
  trip10a (121309124): cdc42-interacting protein 4 homolog [K07196]
  121300763: sterol regulatory element-binding protein 1-like isoform X1 [K07197]
  121294130: sterol regulatory element-binding protein 1-like isoform X1 [K07197]
  121308805: acetyl-CoA carboxylase 1-like [K11262; EC 6.4.1.2, 6.3.4.14, 2.1.3.15]
  121305083: acetyl-CoA carboxylase-like [K11262; EC 6.4.1.2, 6.3.4.14, 2.1.3.15]
  121307729: LOW QUALITY PROTEIN: acetyl-CoA carboxylase 2-like [K01946; EC 6.4.1.2, 6.3.4.14, 2.1.3.15]
  121295320: fatty acid synthase-like [K00665; EC 2.3.1.85]
  121296635: fatty acid synthase-like [K00665; EC 2.3.1.85]
  121296923: hexokinase-2-like [K00844; EC 2.7.1.1]
  121297019: hexokinase-2-like isoform X1 [K00844; EC 2.7.1.1]
  121326118: hexokinase-1-like [K00844; EC 2.7.1.1]
  hkdc1 (121326119): hexokinase HKDC1 [K00844; EC 2.7.1.1]
  121321907: hexokinase-1 [K00844; EC 2.7.1.1]
  121321908: hexokinase HKDC1-like isoform X1 [K00844; EC 2.7.1.1]
  121302348: hexokinase-2-like isoform X1 [K00844; EC 2.7.1.1]
  121303094: hexokinase-2-like [K00844; EC 2.7.1.1]
  121302068: hexokinase-4-like isoform X1 [K12407; EC 2.7.1.2]
  121303104: hexokinase-4-like isoform X1 [K12407; EC 2.7.1.2]
  121299544: 5'-AMP-activated protein kinase catalytic subunit alpha-1-like [K07198; EC 2.7.11.31]
  121326929: 5'-AMP-activated protein kinase catalytic subunit alpha-2 isoform X1 [K07198; EC 2.7.11.31]
  121318564: 5'-AMP-activated protein kinase catalytic subunit alpha-1-like [K07198; EC 2.7.11.31]
  121331275: 5'-AMP-activated protein kinase catalytic subunit alpha-2-like [K07198; EC 2.7.11.31]
  121297106: 5'-AMP-activated protein kinase, regulatory beta subunit [K07199]
  121299815: 5'-AMP-activated protein kinase, regulatory beta subunit [K07199]
  121327017: 5'-AMP-activated protein kinase, regulatory beta subunit [K07199]
  121330680: 5'-AMP-activated protein kinase, regulatory beta subunit [K07199]
  121321492: 5'-AMP-activated protein kinase, regulatory gamma subunit [K07200]
  121308970: 5'-AMP-activated protein kinase, regulatory gamma subunit [K07200]
  121310040: 5'-AMP-activated protein kinase, regulatory gamma subunit [K07200]
  121314051: 5'-AMP-activated protein kinase, regulatory gamma subunit [K07200]
  foxo1a (121321361): forkhead box protein O1-A [K07201]
  121329761: peroxisome proliferator-activated receptor gamma coactivator 1-alpha-like isoform X1 [K07202]
  121324292: peroxisome proliferator-activated receptor gamma coactivator 1-alpha-like isoform X1 [K07202]
  g6pc3 (121301875): glucose-6-phosphatase 3 isoform X1 [K01084; EC 3.1.3.9]
  121301985: glucose-6-phosphatase catalytic subunit 1-like isoform X1 [K01084; EC 3.1.3.9]
  121302035: glucose-6-phosphatase catalytic subunit 1-like [K01084; EC 3.1.3.9]
  121322292: glucose-6-phosphatase 2-like [K01084; EC 3.1.3.9]
  121324720: glucose-6-phosphatase catalytic subunit 1-like [K01084; EC 3.1.3.9]
  121300302: fructose-1,6-bisphosphatase 1-like [K03841; EC 3.1.3.11]
  121300312: fructose-1,6-bisphosphatase isozyme 2 [K03841; EC 3.1.3.11]
  121317224: fructose-1,6-bisphosphatase isozyme 2-like [K03841; EC 3.1.3.11]
  121317239: fructose-1,6-bisphosphatase 1-like [K03841; EC 3.1.3.11]
  121298464: phosphoenolpyruvate carboxykinase, cytosolic [GTP]-like [K01596; EC 4.1.1.32]
  pck2 (121305155): phosphoenolpyruvate carboxykinase [GTP], mitochondrial isoform X1 [K01596; EC 4.1.1.32]
  121319441: phosphoenolpyruvate carboxykinase, cytosolic [GTP]-like [K01596; EC 4.1.1.32]
  121328756: serine/threonine-protein kinase mTOR isoform X1 [K07203; EC 2.7.11.1]
  121328834: serine/threonine-protein kinase mTOR-like isoform X1 [K07203; EC 2.7.11.1]
  121295471: regulatory-associated protein of mTOR [K07204]
  121296270: regulatory-associated protein of mTOR-like [K07204]
  rps6kb1a (121308414): ribosomal protein S6 kinase beta-1 [K04688; EC 2.7.11.1]
  121302105: ribosomal protein S6 kinase beta-2-like [K04688; EC 2.7.11.1]
  121296526: 40S ribosomal protein S6 [K02991]
  121321685: 40S ribosomal protein S6 [K02991]
  121302217: eukaryotic translation initiation factor 4E-binding protein 1-like [K07205]
  121303227: eukaryotic translation initiation factor 4E-binding protein 1-like [K07205]
  121295721: eukaryotic translation initiation factor 4E-1A [K03259]
  121297490: eukaryotic translation initiation factor 4E-like [K03259]
  eif4e2rs1 (121306576): eukaryotic translation initiation factor 4E family member 2 related sequence 1 [K03259]
  eif4e1c (121326019): eukaryotic translation initiation factor 4E family member 1c isoform X1 [K03259]
  121321986: eukaryotic translation initiation factor 4E-like isoform X1 [K03259]
  121324880: eukaryotic translation initiation factor 4E-1A-like [K03259]
  121309703: hamartin-like [K07206]
  tsc2 (121300741): LOW QUALITY PROTEIN: tuberin [K07207]
  121330994: tuberin-like isoform X1 [K07207]
  rhebl1 (121308973): ras homolog, mTORC1 binding like 1 isoform X1 [K07208]
  121310026: GTP-binding protein Rheb isoform X1 [K07208]
  121314049: GTP-binding protein Rheb isoform X1 [K07208]
  badb (121310102): BCL2 associated agonist of cell death b isoform X1 [K02158]
  shc1 (121307017): SHC-transforming protein 1 [K06279]
  shc2 (121301327): SHC-transforming protein 2 [K17447]
  121315808: SHC-transforming protein 3-like isoform X1 [K17448]
  121302023: SHC-transforming protein 3-like isoform X1 [K17448]
  121294465: SHC-transforming protein 4-like isoform X1 [K17449]
  121298902: SHC-transforming protein 3-like isoform X1 [K17449]
  121295867: growth factor receptor-bound protein 2 [K04364]
  121296442: growth factor receptor-bound protein 2 [K04364]
  121316389: son of sevenless [K03099]
  121316886: son of sevenless [K03099]
  sos2 (121323793): son of sevenless homolog 2 [K03099]
  121294911: GTPase HRas [K02833]
  hrasb (121330312): HRas proto-oncogene, GTPase b [K02833]
  121318385: GTPase KRas [K07827]
  121319713: GTPase KRas [K07827]
  121300074: GTPase NRas [K07828]
  121300091: GTPase NRas [K07828]
  araf (121329240): serine/threonine-protein kinase A-Raf [K08845; EC 2.7.11.1]
  121305491: serine/threonine-protein kinase A-Raf-like [K08845; EC 2.7.11.1]
  121318501: serine/threonine-protein kinase B-raf-like isoform X1 [K04365; EC 2.7.11.1]
  121319596: serine/threonine-protein kinase B-raf-like isoform X1 [K04365; EC 2.7.11.1]
  121297980: RAF proto-oncogene serine/threonine-protein kinase-like isoform X1 [K04366; EC 2.7.11.1]
  121328554: RAF proto-oncogene serine/threonine-protein kinase-like isoform X1 [K04366; EC 2.7.11.1]
  121294557: dual specificity mitogen-activated protein kinase kinase 1-like [K04368; EC 2.7.12.2]
  map2k1 (121298929): dual specificity mitogen-activated protein kinase kinase 1 [K04368; EC 2.7.12.2]
  121304127: dual specificity mitogen-activated protein kinase kinase 1-like [K04368; EC 2.7.12.2]
  map2k2a (121300828): dual specificity mitogen-activated protein kinase kinase 2a [K04369; EC 2.7.12.2]
  121301294: dual specificity mitogen-activated protein kinase kinase 2 [K04369; EC 2.7.12.2]
  121297147: mitogen-activated protein kinase 1-like [K04371; EC 2.7.11.24]
  mapk3 (121306857): mitogen-activated protein kinase 3 isoform X1 [K04371; EC 2.7.11.24]
  121307738: mitogen-activated protein kinase 1 [K04371; EC 2.7.11.24]
  121305215: mitogen-activated protein kinase 1-like [K04371; EC 2.7.11.24]
  121301392: MAP kinase-interacting serine/threonine-protein kinase 2-like [K04372; EC 2.7.11.1]
  121301595: MAP kinase-interacting serine/threonine-protein kinase 2-like [K04372; EC 2.7.11.1]
  mknk1 (121330967): MAP kinase-interacting serine/threonine-protein kinase 1 isoform X1 [K04372; EC 2.7.11.1]
  elk1 (121305541): ETS domain-containing protein Elk-1 [K04375]
  121301600: suppressor of cytokine signaling 1-like [K04694]
  121331018: suppressor of cytokine signaling 1-like [K04694]
  121300287: suppressor of cytokine signaling 2-like [K04695]
  socs2 (121318297): suppressor of cytokine signaling 2 [K04695]
  121319817: suppressor of cytokine signaling 2-like isoform X1 [K04695]
  121300299: suppressor of cytokine signaling 2-like [K04695]
  121295672: suppressor of cytokine signaling 3-like [K04696]
  121296491: suppressor of cytokine signaling 3-like [K04696]
  121330241: suppressor of cytokine signaling 4-like [K04697]
  121324308: suppressor of cytokine signaling 4-like [K04697]
  ptpn1 (121297909): tyrosine-protein phosphatase non-receptor type 1 [K05696; EC 3.1.3.48]
  121319189: tyrosine-protein phosphatase non-receptor type 1-like isoform X1 [K05696; EC 3.1.3.48]
  ptprfa (121326999): protein tyrosine phosphatase receptor type Fa isoform X1 [K05695; EC 3.1.3.48]
  121331105: receptor-type tyrosine-protein phosphatase F-like isoform X1 [K05695; EC 3.1.3.48]
  mapk9 (121296957): mitogen-activated protein kinase 9 isoform X1 [K04440; EC 2.7.11.24]
  121325682: mitogen-activated protein kinase 8 isoform X1 [K04440; EC 2.7.11.24]
  121301569: mitogen-activated protein kinase 10 isoform X1 [K04440; EC 2.7.11.24]
  121316125: mitogen-activated protein kinase 10-like isoform X1 [K04440; EC 2.7.11.24]
  121321798: mitogen-activated protein kinase 8-like isoform X1 [K04440; EC 2.7.11.24]
  121324174: mitogen-activated protein kinase 9-like isoform X1 [K04440; EC 2.7.11.24]
  121302294: inhibitor of nuclear factor kappa-B kinase subunit beta-like isoform X1 [K07209; EC 2.7.11.10]
  121303214: inhibitor of nuclear factor kappa-B kinase subunit beta-like isoform X1 [K07209; EC 2.7.11.10]
  121295600: phosphatidylinositol 3,4,5-trisphosphate 5-phosphatase 2B-like [K15909; EC 3.1.3.86]
  inppl1a (121302713): phosphatidylinositol 3,4,5-trisphosphate 5-phosphatase 2A isoform X1 [K15909; EC 3.1.3.86]
  121317878: LOW QUALITY PROTEIN: phosphatidylinositol 3,4,5-trisphosphate 5-phosphatase 2B-like [K15909; EC 3.1.3.86]
  inpp5a (121321733): inositol polyphosphate-5-phosphatase A isoform X1 [K01106; EC 3.1.3.56]
  121325611: inositol polyphosphate-5-phosphatase A-like isoform X1 [K01106; EC 3.1.3.56]

Compounds on the reference map, across all species:
D-Glucose; Starch; 3',5'-Cyclic AMP; Phosphatidylinositol-3,4,5-trisphosphate

Name of this pathway: Insulin signaling pathway - Polyodon spathula (Mississippi paddlefish)
KEGG pathway pspa04910
Class: Organismal Systems > Endocrine system

Insulin binding to its receptor results in the tyrosine phosphorylation of insulin receptor substrates (IRS) by the insulin receptor tyrosine kinase (INSR). This allows association of IRSs with the regulatory subunit of phosphoinositide 3-kinase (PI3K). PI3K activates 3-phosphoinositide-dependent protein kinase 1 (PDK1), which activates Akt, a serine kinase. Akt in turn deactivates glycogen synthase kinase 3 (GSK-3), leading to activation of glycogen synthase (GYS) and thus glycogen synthesis. Activation of Akt also results in the translocation of GLUT4 vesicles from their intracellular pool to the plasma membrane, where they allow uptake of glucose into the cell. Akt also leads to mTOR-mediated activation of protein synthesis by eIF4 and p70S6K. The translocation of GLUT4 protein is also elicited through the CAP/Cbl/TC10 pathway, once Cbl is phosphorylated by INSR. Other signal transduction proteins interact with IRS including GRB2. GRB2 is part of the cascade including SOS, RAS, RAF and MEK that leads to activation of mitogen-activated protein kinase (MAPK) and mitogenic responses in the form of gene transcription. SHC is another substrate of INSR. When tyrosine phosphorylated, SHC associates with GRB2 and can thus activate the RAS/MAPK pathway independently of IRS-1.

Related pathways:
  Glycolysis / Gluconeogenesis; Fatty acid biosynthesis; Starch and sucrose metabolism; MAPK signaling pathway; Phosphatidylinositol signaling system; Apoptosis
